Multi-process regulation > circadian clock system > circadian clock regulator (TIC)
Vanilla planifolia, MapMan bin assignment (PLAZA 5.0)

Identifier: 27.1.7
Parent bin: Multi-process regulation > circadian clock system

Genes assigned to this bin (6):
HPP92_024374, HPP92_027912, HPP92_024476, HPP92_006103, HPP92_027911, HPP92_024870
